Degradation of flavonoids - Zhouia spongiae
KEGG pathway zsp00946
Organism: Zhouia spongiae (Prokaryotes > Bacteria > Bacteroidota > Zhouia)
The steps and any description are KEGG's general ones. This genome's genes are matched to them by orthology.
Class: Metabolism > Biosynthesis of other secondary metabolites

[Reactions]
Daidzin => Daidzein. Daidzin + H2O <=> Daidzein + beta-D-Glucose (R13051, EC 3.2.1.21). Catalysed by beta-glucosidase: MQE36_02335.
Genistin => Genistein. Genistin + H2O <=> Genistein + beta-D-Glucose (R13052, EC 3.2.1.21). Catalysed by beta-glucosidase: MQE36_02335.
Isoquercitrin => Quercetin. Isoquercitrin + H2O <=> Quercetin + beta-D-Glucose (R13065, EC 3.2.1.21). Catalysed by beta-glucosidase: MQE36_02335.
Naringenin 7-O-beta-D-glucoside => Naringenin. Naringenin 7-O-beta-D-glucoside + H2O <=> Naringenin + beta-D-Glucose (R13081, EC 3.2.1.21). Catalysed by beta-glucosidase: MQE36_02335.
